Pantothenate/CoA biosynthesis in Dinoroseobacter shibae DFL 12 DSM 16493

Genome GCF_000018145.1 (Alphaproteobacteria); 6 of 13 orthologous groups present.

- PanB, Ketopantoate hydroxymethyltransferase (COG0413; EC 2.1.2.11): DSHI_RS15045 (WP_012179627.1, 273 aa)
- PanE, Ketopantoate reductase (COG1893; EC 1.1.1.169): DSHI_RS06210 (WP_012177888.1, 325 aa)
- PanC, Pantothenate synthetase (pantoate--beta-alanine ligase, AMP-forming) (COG0414; EC 6.3.2.1): DSHI_RS14975 (WP_012179613.1, 281 aa)
- CoaBC, Phosphopantothenoylcysteine synthetase (COG0452; EC 4.1.1.36;EC 6.3.2.5): DSHI_RS15095 (WP_012179637.1, 397 aa)
- CoaD, Phosphopantetheine adenylyltransferase (COG0669; EC 2.7.7.3): DSHI_RS08880 (WP_012178416.1, 171 aa)
- CoaE, Dephospho-CoA kinase (COG0237; EC 2.7.1.24): DSHI_RS17465 (WP_012180106.1, 198 aa)
Not found in this genome: PanD (COG0853), GadA (COG0076), aPPS (COG1701), CoaA (COG1072), PanK (COG5146), PoK (COG1829), CAB4 (COG1019)
